Protein processing in endoplasmic reticulum - Streptomyces calvus
KEGG pathway sast04141
Organism: Streptomyces calvus (Prokaryotes > Bacteria > Actinomycetota > Streptomyces)
Projected from a reference pathway through KEGG orthologs, so not all of it need apply to this organism.
Class: Genetic Information Processing > Folding, sorting and degradation

## Genes
* CD934_32510: molecular chaperone HtpG [K04079]
* CD934_20935: heat-shock protein Hsp20 [K13993]
